AGORA2 Pseudoxanthomonas mexicana CCH9 G4: Pentose and glucuronate interconversions
Organism: Pseudoxanthomonas mexicana CCH9 G4
3 reactions and 3 genes.
Reactions are grouped by the subsystem they have in other AGORA2 strains.

1. arabinose-5-phosphate isomerase (A5PISO), EC 5.3.1.13
   D-ribulose 5-phosphate(2-) <-> D-Arabinose 5-phosphate  (cytoplasm)
   Genes: AX730_RS03730
   MetaNetX MNXR300

2. 2-dehydro-3-deoxygluconokinase (DDGLK), EC 2.7.1.178, 2.7.1.45
   2-Dehydro-3-deoxy-D-gluconate + ATP -> 2-Dehydro-3-deoxy-D-gluconate 6-phosphate + ADP + H+  (cytoplasm)
   Genes: AX730_RS17420

3. xylose isomerase (XYLI1), EC 5.3.1.5
   aldehydo-D-xylose <-> D-xylulose  (cytoplasm)
   Genes: AX730_RS02400
   MetaNetX MNXR93714